RNA processing > organelle machinery > pre-RNA splicing > plastidial RNA splicing > splicing factor (mTERF4)
Lotus japonicus, MapMan bin assignment (MapMan store resource 543)

Identifier: 16.6.1.1.11
Parent bin: RNA processing > organelle machinery > pre-RNA splicing > plastidial RNA splicing

Genes assigned to this bin (1):
- lotjagi1g1v0127000
